L-methionine biosynthesis via salvage pathway in Rhodanobacter spathiphylli B39

Class: Amino-acid biosynthesis. Proteins placed by automatic annotation (unreviewed entries).

Sub-pathway: L-methionine from S-methyl-5-thio-alpha-D-ribose 1-phosphate
Step 1 of 6: S-methyl-5-thioribose-1-phosphate isomerase (EC 5.3.1.23). Genes: mtnA (UU7_03012, I4W6K6)
  5-(methylsulfanyl)-alpha-D-ribose 1-phosphate = 5-(methylsulfanyl)-D-ribulose 1-phosphate [RHEA:19989]
  5-deoxy-alpha-D-ribose 1-phosphate = 5-deoxy-D-ribulose 1-phosphate [RHEA:61296]
Step 2 of 6: methylthioribulose 1-phosphate dehydratase (EC 4.2.1.109). Genes: mtnB (UU7_02522, I4W6A8)
  5-(methylsulfanyl)-D-ribulose 1-phosphate = 5-methylsulfanyl-2,3-dioxopentyl phosphate + H2O [RHEA:15549]
Step 3 of 6: acireductone synthase (EC 3.1.3.77). Genes: mtnC (UU7_02512, I4W6A6)
  5-methylsulfanyl-2,3-dioxopentyl phosphate + H2O = 1,2-dihydroxy-5-(methylsulfanyl)pent-1-en-3-one + phosphate [RHEA:21700]
Step 5 of 6: acireductone dioxygenase (Fe(2+)-requiring) (EC 1.13.11.54); acireductone dioxygenase (Ni(2+)-requiring) (EC 1.13.11.53). Genes: mtnD (UU7_02517, I4W6A7)
  1,2-dihydroxy-5-(methylsulfanyl)pent-1-en-3-one + O2 = 4-methylsulfanyl-2-oxobutanoate + formate + 2 H(+) [RHEA:24504]
  1,2-dihydroxy-5-(methylsulfanyl)pent-1-en-3-one + O2 = 3-(methylsulfanyl)propanoate + CO + formate + 2 H(+) [RHEA:14161]
